One subsystem of Trichuris-muris-Bay-2023-iTMU798 (StochasticBiology/MROs), a genome-scale metabolic model of Trichuris muris: 15 reactions and 25 genes.
The model file names no subsystems; reactions are grouped by the subsystem or pathway that their identifiers have in BiGG, VMH, KEGG or MetaCyc, so a group may be only a fragment of its pathway.

- H2O + N-acetyl-D-glucosamine 6-phosphate → D-glucosamine 6-phosphate + acetate in the cytosol. RHEA:22936 (EC 3.5.1.25), encoded by TMUE_2000010324.
- H2O + D-glucosamine 6-phosphate → D-fructose 6-phosphate + NH4(+) in the cytosol. RHEA:12172 (EC 3.5.99.6), encoded by TMUE_0000002095 or TMUE_2000008504 or TMUE_0000002477.
- D-mannose 6-phosphate ⇌ D-fructose 6-phosphate in the cytosol. RHEA:12356 (EC 5.3.1.8), encoded by TMUE_0000002060 or TMUE_3000014620.
- alpha-D-mannose 1-phosphate ⇌ D-mannose 6-phosphate in the cytosol. RHEA:11140 (EC 5.4.2.8), encoded by TMUE_2000010565.
- ATP + D-fructose → D-fructose 6-phosphate + ADP + H(+) in the cytosol. RHEA:16125 (EC 2.7.1.1, 2.7.1.4), encoded by TMUE_2000008220 or TMUE_3000013663.
- ATP + D-mannose → ADP + D-mannose 6-phosphate + H(+) in the cytosol. RHEA:11028 (EC 2.7.1.1, 2.7.1.7), encoded by TMUE_3000013663 or TMUE_2000008220.
- alpha-D-galactose 1-phosphate + UDP-alpha-D-glucose ⇌ alpha-D-glucose 1-phosphate + UDP-alpha-D-galactose in the cytosol. RHEA:13989 (EC 2.7.7.12), encoded by TMUE_0000002093.
- UDP-alpha-D-glucose ⇌ UDP-alpha-D-galactose in the cytosol. RHEA:22168 (EC 5.1.3.2), encoded by TMUE_1000003636.
- ATP + glycerol → sn-glycerol 3-phosphate + ADP + H(+) in the cytosol. RHEA:21644 (EC 2.7.1.30), encoded by TMUE_2000006756.
- acetaldehyde + H2O + NAD(+) → NADH + 2 H(+) + acetate in the mitochondria. RHEA:25294 (EC 1.2.1.3), encoded by TMUE_3000013698 or TMUE_2000009606 or TMUE_0000001435 or TMUE_3000011694 or TMUE_0000002465.
- ATP + 2-deoxy-D-ribose → 2-deoxy-D-ribose 5-phosphate + ADP + H(+) in the cytosol. RHEA:30871 (EC 2.7.1.229), encoded by TMUE_3000010990.
- 2-deoxy-D-ribose 5-phosphate ⇌ acetaldehyde + D-glyceraldehyde 3-phosphate in the cytosol. RHEA:12821 (EC 4.1.2.4), encoded by TMUE_3000013530.
- acetaldehyde + H2O + NAD(+) → NADH + 2 H(+) + acetate in the cytosol. RHEA:25294 (EC 1.2.1.3), encoded by TMUE_3000013698 or TMUE_2000009606 or TMUE_0000001435 or TMUE_3000011694 or TMUE_0000002465.
- ATP + D-ribose → ADP + H(+) + D-ribose 5-phosphate in the cytosol. RHEA:13697 (EC 2.7.1.15), encoded by TMUE_3000010990.
- alpha-D-ribose 1-phosphate ⇌ D-ribose 5-phosphate in the cytosol. RHEA:18793 (EC 5.4.2.7), encoded by TMUE_3000014496 or TMUE_2000010209 or TMUE_2000010613 or TMUE_2000006916 or TMUE_2000010612 or TMUE_1000005097.

Genes: TMUE_2000010324, TMUE_0000002095, TMUE_2000008504, TMUE_0000002477, TMUE_2000010565, TMUE_0000002060, TMUE_3000014620, TMUE_2000008220, TMUE_3000013663, TMUE_0000002093, TMUE_1000003636, TMUE_2000006756, TMUE_3000013698, TMUE_2000009606, TMUE_0000001435, TMUE_3000011694, TMUE_0000002465, TMUE_3000010990, TMUE_3000013530, TMUE_3000014496, TMUE_2000010209, TMUE_2000010613, TMUE_2000006916, TMUE_2000010612, TMUE_1000005097

Subsystem: Alternate Carbon Metabolism